Phosphate and sulfur in Rhodopirellula baltica SH 1
Subsystem of EMBL GEMs Rhodopirellula baltica SH 1, a genome-scale metabolic model of Rhodopirellula baltica SH 1. It holds 3 reactions and 2 genes.
The model file names no subsystems; reactions are grouped by the subsystem or pathway that their identifiers have in BiGG, VMH, KEGG or MetaCyc, so a group may be only a fragment of its pathway.

reaction | equation | compartment | EC | gene rule | PMID
FDMO3_1: FMN dependent monooxygenase  hexanesulfonate | O2 + Flavin mononucleotide reduced + Hexanesulfonate => FMN + H+ + H2O + Sulfite + Hexanal | cytosol | - | - | -
SULR_1: Sulfite reductase  NADPH2 | 4 H+ + 3 NADPH + Sulfite => 3 H2O + Hydrogen sulfide + 3 NADP+ | cytosol | 1.8.1.2 | NP_863875.1 or NP_867831.1 | -
FDMO4_1: FMN dependent monooxygenase  taurine | O2 + Taurine + Flavin mononucleotide reduced => FMN + H+ + H2O + Sulfite + Aminoacetaldehyde | cytosol | - | - | -

Genes: NP_863875.1, NP_867831.1